# LOC108348302
Organism: Rattus norvegicus (translated from human by orthology)
Identifier: F1LPY3

Regulation collected from pathway and interaction resources:
- E2f4 regulates transcription of LOC108348302 [HTRIdb; PMID 17531812]
- Trim28 (Transcription intermediary factor 1-beta) regulates transcription of LOC108348302 [PAZAR; PMID 17542650]
- Binding partners, no direction known: A6JK76 [HuRI, IntAct; PMID 25416956, 32296183]; D3ZNY7 [HuRI, IntAct; PMID 25416956, 32296183]; Krtap10-1 [HuRI, IntAct; PMID 25416956, 32296183]; Krtap10-10l2 [HuRI, IntAct; PMID 25416956, 32296183]; Krtap10-1l1 [HuRI, IntAct; PMID 25416956, 32296183]; Krtap10-8l1 [HuRI, IntAct; PMID 25416956, 32296183]; Krtap10-9 [HuRI, IntAct; PMID 25416956, 32296183]; Mdfi [HuRI, IntAct, SPIKE; PMID 25416956, 32296183, 16189514]; Traf1 [HuRI, IntAct; PMID 25416956, 32296183]